# Cell division > mitochondrion/peroxisome binary fission > fission factor (PMD)

Organism: Beta vulgaris subsp. vulgaris
Source: MapMan bin assignment (MapMan store resource 534)

Genes assigned to this bin (1):
- bv4_094740_wpfg

Identifier: 13.6.3
Parent bin: Cell division > mitochondrion/peroxisome binary fission
